Organism: Salaquimonas pukyongi RR3-28, genome GCF_001953055.1 (Alphaproteobacteria); 15 of 15 orthologous groups of one pathway present.

- AccA, Acetyl-CoA carboxylase alpha subunit (COG0825; EC 6.4.1.2): BVL55_RS14930 (WP_075997567.1, 318 aa)
- AccB, Biotin carboxyl carrier protein (COG0511): BVL55_RS08635 (WP_075996545.1, 153 aa)
- AccC, Biotin carboxylase (COG0439; EC 6.3.4.14): BVL55_RS13375 (WP_075997321.1, 418 aa)
- AccD, Acetyl-CoA carboxylase beta subunit (COG0777; EC 6.4.1.2): BVL55_RS15860 (WP_083649586.1, 349 aa)
- FabD, Malonyl CoA-acyl carrier protein transacylase (COG0331; EC 2.3.1.39): BVL55_RS05040 (WP_075995996.1, 313 aa), BVL55_RS10835 (WP_244530489.1, 354 aa)
- FabH, 3-oxoacyl-[acyl-carrier-protein] synthase III (COG0332; EC 2.3.1.41;EC 2.3.1.180): BVL55_RS07765 (WP_075996404.1, 320 aa), BVL55_RS13135 (WP_156892549.1, 329 aa)
- FabG, 3-oxoacyl-[acyl-carrier-protein] reductase (COG1028; EC 1.1.1.100): BVL55_RS01470 (WP_075995416.1, 222 aa), BVL55_RS02070 (WP_075995513.1, 253 aa), BVL55_RS04430 (WP_075995903.1, 257 aa), BVL55_RS04560 (WP_075995924.1, 268 aa), BVL55_RS04970 (WP_156892419.1, 240 aa), BVL55_RS05045 (WP_075995997.1, 245 aa), BVL55_RS05205 (WP_075997922.1, 254 aa), BVL55_RS05570 (WP_075996077.1, 234 aa), BVL55_RS06925 (WP_075996280.1, 259 aa), BVL55_RS08055 (WP_075996453.1, 279 aa), BVL55_RS08060 (WP_075996454.1, 303 aa), BVL55_RS12205 (WP_244530503.1, 247 aa), BVL55_RS12280 (WP_075998132.1, 262 aa), BVL55_RS13070 (WP_083649675.1, 264 aa), BVL55_RS14675 (WP_075997526.1, 253 aa), BVL55_RS14745 (WP_075997539.1, 247 aa), BVL55_RS15790 (WP_075997696.1, 241 aa)
- FabA, 3-hydroxymyristoyl/3-hydroxydecanoyl-[acyl carrier protein] dehydratase (COG0764; EC 4.2.1.59): BVL55_RS00940 (WP_075995332.1, 171 aa), BVL55_RS07705 (WP_075996393.1, 156 aa), BVL55_RS09830 (WP_075996742.1, 152 aa)
- FabI, Enoyl-[acyl-carrier-protein] reductase (COG0623; EC 1.3.1.9): BVL55_RS00950 (WP_075995334.1, 272 aa), BVL55_RS03560 (WP_075995761.1, 273 aa)
- FabB, 3-oxoacyl-[acyl-carrier-protein] synthase (COG0304; EC 2.3.1.41): BVL55_RS00945 (WP_075995333.1, 405 aa), BVL55_RS05065 (WP_075996000.1, 419 aa), BVL55_RS09835 (WP_075996743.1, 399 aa), BVL55_RS09840 (WP_075996744.1, 425 aa)
- PaaJ, Acetyl-CoA acetyltransferase (COG0183; EC 2.3.1.9): BVL55_RS02090 (WP_075995517.1, 402 aa), BVL55_RS04325 (WP_075995885.1, 399 aa), BVL55_RS15150 (WP_075997601.1, 394 aa), BVL55_RS15220 (WP_075997613.1, 395 aa)
- FadB, 3-hydroxyacyl-CoA dehydrogenase (COG1250; EC 1.1.1.35): BVL55_RS02085 (WP_075995516.1, 740 aa), BVL55_RS02250 (WP_075995542.1, 677 aa), BVL55_RS10055 (WP_075996780.1, 772 aa), BVL55_RS13280 (WP_075997305.1, 293 aa), BVL55_RS13905 (WP_075997409.1, 476 aa)
- CaiD, Enoyl-CoA hydratase/carnithine racemase (COG1024; EC 4.2.1.17;EC 4.2.1.149): BVL55_RS02085 (WP_075995516.1, 740 aa), BVL55_RS02250 (WP_075995542.1, 677 aa), BVL55_RS03490 (WP_075995749.1, 254 aa), BVL55_RS08230 (WP_075996481.1, 272 aa), BVL55_RS09710 (WP_075996722.1, 274 aa), BVL55_RS09760 (WP_075996730.1, 262 aa), BVL55_RS10055 (WP_075996780.1, 772 aa), BVL55_RS10085 (WP_075996786.1, 287 aa), BVL55_RS10665 (WP_156892515.1, 552 aa), BVL55_RS12080 (WP_075997108.1, 261 aa), BVL55_RS13875 (WP_205410880.1, 260 aa), BVL55_RS15205 (WP_075997610.1, 350 aa), BVL55_RS15215 (WP_075997612.1, 255 aa)
- CaiA, Acyl-CoA dehydrogenase (COG1960; EC 1.3.99.-): BVL55_RS01830 (WP_075995476.1, 387 aa), BVL55_RS02105 (WP_075995519.1, 388 aa), BVL55_RS02110 (WP_075997826.1, 598 aa), BVL55_RS03485 (WP_075995748.1, 593 aa), BVL55_RS06715 (WP_075996245.1, 559 aa), BVL55_RS08050 (WP_075996452.1, 409 aa), BVL55_RS10845 (WP_075996913.1, 401 aa), BVL55_RS13900 (WP_075997408.1, 391 aa), BVL55_RS15200 (WP_244530657.1, 365 aa)
- AcpP, Acyl carrier protein (COG0236): BVL55_RS05060 (WP_075997913.1, 78 aa), BVL55_RS09825 (WP_075996741.1, 91 aa)

Pathway or system: Fatty acids biosynthesis.
